Terpenoid backbone biosynthesis in Bacteroides fragilis BOB25
Subsystem of AGORA2 Bacteroides fragilis BOB25, a genome-scale metabolic model of Bacteroides fragilis BOB25, version 2.01. It holds 12 reactions and 8 genes.

1. 1-deoxy-D-xylulose 5-phosphate synthase (DXPS), EC 4.1.3.37
   Glyceraldehyde 3-phosphate + H+ + Pyruvate => CO2 + 1-deoxy-D-xylulose 5-phosphate  (cytosol)
   Genes: Bacteroides_fragilis_BOB25__.RAST.CDS.4280 or Bacteroides_fragilis_BOB25__.RAST.CDS.790

2. 1-deoxy-D-xylulose reductoisomerase, reversible (DXPRIr), EC 1.1.1.267
   1-deoxy-D-xylulose 5-phosphate + H+ + NADPH <=> 2-C-methyl-D-erythritol 4-phosphate + NADP+  (cytosol)
   Genes: Bacteroides_fragilis_BOB25__.RAST.CDS.3591

3. 2-C-methyl-D-erythritol 4-phosphate cytidylyltransferase (MEPCT), EC 2.7.7.60
   2-C-methyl-D-erythritol 4-phosphate + CTP + H+ => 4-(cytidine 5-diphospho)-2-C-methyl-D-erythritol + Diphosphate  (cytosol)
   Genes: Bacteroides_fragilis_BOB25__.RAST.CDS.3855

4. 4-(cytidine 5-diphospho)-2-C-methyl-D-erythritol kinase (CDPMEK), EC 2.7.1.148
   4-(cytidine 5-diphospho)-2-C-methyl-D-erythritol + ATP => 2-phospho-4-(cytidine 5-diphospho)-2-C-methyl-D-erythritol + ADP + H+  (cytosol)
   Genes: Bacteroides_fragilis_BOB25__.RAST.CDS.2499

5. 2-C-methyl-D-erythritol 2,4-cyclodiphosphate synthase (MECDPS), EC 4.6.1.12
   2-phospho-4-(cytidine 5-diphospho)-2-C-methyl-D-erythritol => 2-C-methyl-D-erythritol 2,4-cyclodiphosphate + CMP  (cytosol)
   Genes: Bacteroides_fragilis_BOB25__.RAST.CDS.3900

6. 2C-methyl-D-erythritol 2,4 cyclodiphosphate dehydratase (MECDPDH2), EC 1.17.7.1
   2-C-methyl-D-erythritol 2,4-cyclodiphosphate + NADH => 1-hydroxy-2-methyl-2-(E)-butenyl 4-diphosphate + H2O + NAD+  (cytosol)
   Genes: Bacteroides_fragilis_BOB25__.RAST.CDS.4352

7. 1-hydroxy-2-methyl-2-(E)-butenyl 4-diphosphate reductase (dmpp) (DMPPS), EC 1.17.1.2
   1-hydroxy-2-methyl-2-(E)-butenyl 4-diphosphate + H+ + NADH => Dimethylallyl diphosphate + H2O + NAD+  (cytosol)
   Genes: Bacteroides_fragilis_BOB25__.RAST.CDS.3638

8. 4-hydroxy-3-methylbut-2-enyl diphosphate reductase (NADP), reversible (DMPPS2r), EC 1.17.1.2
   1-hydroxy-2-methyl-2-(E)-butenyl 4-diphosphate + H+ + NADPH <=> Dimethylallyl diphosphate + H2O + NADP+  (cytosol)
   Genes: Bacteroides_fragilis_BOB25__.RAST.CDS.3638

9. 1-hydroxy-2-methyl-2-(E)-butenyl 4-diphosphate reductase (ipdp) (IPDPS), EC 1.17.1.2
   1-hydroxy-2-methyl-2-(E)-butenyl 4-diphosphate + H+ + NADH => H2O + Isopentenyl diphosphate + NAD+  (cytosol)
   Genes: Bacteroides_fragilis_BOB25__.RAST.CDS.3638

10. all-trans-Heptaprenyltransferase (HETT), EC 2.5.1.90
   all-trans-Heptaprenyl diphosphate + Isopentenyl diphosphate => all-trans-Octaprenyl diphosphate + Diphosphate  (cytosol)

11. prenyl transferase (PREN), EC 2.5.1.30
   Farnesyl diphosphate + 4 Isopentenyl diphosphate => all-trans-Heptaprenyl diphosphate + 4 Diphosphate  (cytosol)

12. isopentenyl-diphosphateNAD(P)+ oxidoreductase (IPDPS2), EC 1.17.1.2
   1-hydroxy-2-methyl-2-(E)-butenyl 4-diphosphate + H+ + NADPH => H2O + Isopentenyl diphosphate + NADP+  (cytosol)
   Genes: Bacteroides_fragilis_BOB25__.RAST.CDS.3638

Genes: Bacteroides_fragilis_BOB25__.RAST.CDS.2499, Bacteroides_fragilis_BOB25__.RAST.CDS.3638, Bacteroides_fragilis_BOB25__.RAST.CDS.3591, Bacteroides_fragilis_BOB25__.RAST.CDS.4280, Bacteroides_fragilis_BOB25__.RAST.CDS.790, Bacteroides_fragilis_BOB25__.RAST.CDS.4352, Bacteroides_fragilis_BOB25__.RAST.CDS.3900, Bacteroides_fragilis_BOB25__.RAST.CDS.3855